# Biotin metabolism - Thiorhodovibrio litoralis
KEGG pathway tlr00780
Organism: Thiorhodovibrio litoralis (Prokaryotes > Bacteria > other Gammaproteobacteria > Thiorhodovibrio)
Derived from the reference map by orthology, which does not show that the pathway is active here.
Class: Metabolism > Metabolism of cofactors and vitamins

[Pimeloyl-ACP biosynthesis, BioC-BioH pathway, malonyl-ACP => pimeloyl-ACP (module M00572, complete in this genome)]
1. Malonyl-[acyl-carrier protein] => Malonyl-[acp] methyl ester. S-Adenosyl-L-methionine + Malonyl-[acyl-carrier protein] <=> S-Adenosyl-L-homocysteine + Malonyl-[acp] methyl ester (R09543, EC 2.1.1.197). Catalysed by malonyl-CoA O-methyltransferase: bioC (Thiosp_01557).
2. Malonyl-[acp] methyl ester => 3-Ketoglutaryl-[acp] methyl ester. Malonyl-[acp] methyl ester + Malonyl-[acyl-carrier protein] <=> 3-Ketoglutaryl-[acp] methyl ester + CO2 + Acyl-carrier protein (R10115, EC 2.3.1.179). Catalysed by 3-oxoacyl-[acyl-carrier-protein] synthase II: fabF (Thiosp_03760).
3. 3-Ketoglutaryl-[acp] methyl ester => 3-Hydroxyglutaryl-[acp] methyl ester. 3-Ketoglutaryl-[acp] methyl ester + NADPH + H+ <=> 3-Hydroxyglutaryl-[acp] methyl ester + NADP+ (R10116, EC 1.1.1.100). Catalysed by 3-oxoacyl-[acyl-carrier protein] reductase: fabG_2 (Thiosp_03762), fabG_3 (Thiosp_04008).
4. 3-Hydroxyglutaryl-[acp] methyl ester => Enoylglutaryl-[acp] methyl ester. 3-Hydroxyglutaryl-[acp] methyl ester <=> Enoylglutaryl-[acp] methyl ester + H2O (R10117, EC 4.2.1.59). Catalysed by 3-hydroxyacyl-[acyl-carrier-protein] dehydratase: fabZ (Thiosp_00660).
5. Enoylglutaryl-[acp] methyl ester => Glutaryl-[acp] methyl ester. Enoylglutaryl-[acp] methyl ester + NADPH + H+ <=> Glutaryl-[acp] methyl ester + NADP+ (R10118, EC 1.3.1.10). Catalysed by enoyl-[acyl-carrier protein] reductase I: fabI (Thiosp_04418).
6. Glutaryl-[acp] methyl ester => 3-Ketopimeloyl-[acp] methyl ester. Glutaryl-[acp] methyl ester + Malonyl-[acyl-carrier protein] <=> 3-Ketopimeloyl-[acp] methyl ester + CO2 + Acyl-carrier protein (R10119, EC 2.3.1.179). Catalysed by 3-oxoacyl-[acyl-carrier-protein] synthase II: fabF.
7. 3-Ketopimeloyl-[acp] methyl ester => 3-Hydroxypimeloyl-[acp] methyl ester. 3-Ketopimeloyl-[acp] methyl ester + NADPH + H+ <=> 3-Hydroxypimeloyl-[acp] methyl ester + NADP+ (R10120, EC 1.1.1.100). Catalysed by 3-oxoacyl-[acyl-carrier protein] reductase: fabG_2, fabG_3.
8. 3-Hydroxypimeloyl-[acp] methyl ester => Enoylpimeloyl-[acp] methyl ester. 3-Hydroxypimeloyl-[acp] methyl ester <=> Enoylpimeloyl-[acp] methyl ester + H2O (R10121, EC 4.2.1.59). Catalysed by 3-hydroxyacyl-[acyl-carrier-protein] dehydratase: fabZ.
9. Enoylpimeloyl-[acp] methyl ester => Pimeloyl-[acyl-carrier protein] methyl ester. Enoylpimeloyl-[acp] methyl ester + NADPH + H+ <=> Pimeloyl-[acyl-carrier protein] methyl ester + NADP+ (R10122, EC 1.3.1.10). Catalysed by enoyl-[acyl-carrier protein] reductase I: fabI.
10. Pimeloyl-[acyl-carrier protein] methyl ester => Pimeloyl-[acyl-carrier protein]. Pimeloyl-[acyl-carrier protein] methyl ester + H2O <=> Pimeloyl-[acyl-carrier protein] + Methanol (R09725, EC 3.1.1.85). Catalysed by pimeloyl-[acyl-carrier protein] methyl ester esterase: bioH (Thiosp_01558).

[Biotin biosynthesis, pimeloyl-ACP/CoA => biotin (module M00123, complete in this genome)]
1. Pimeloyl-[acyl-carrier protein] => 8-Amino-7-oxononanoate. Pimeloyl-[acyl-carrier protein] + L-Alanine <=> 8-Amino-7-oxononanoate + Acyl-carrier protein + CO2 (R10124, EC 2.3.1.47). Catalysed by 8-amino-7-oxononanoate synthase: bioF (Thiosp_01559).
2. New starting compound: Pimeloyl-CoA => 8-Amino-7-oxononanoate. Pimeloyl-CoA + L-Alanine <=> 8-Amino-7-oxononanoate + CoA + CO2 (R03210, EC 2.3.1.47). Catalysed by 8-amino-7-oxononanoate synthase: bioF.
3. 8-Amino-7-oxononanoate => 7,8-Diaminononanoate. S-Adenosyl-L-methionine + 8-Amino-7-oxononanoate <=> S-Adenosyl-4-methylthio-2-oxobutanoate + 7,8-Diaminononanoate (R03231, EC 2.6.1.62). Catalysed by adenosylmethionine---8-amino-7-oxononanoate aminotransferase: bioA (Thiosp_00669).
4. 7,8-Diaminononanoate => Dethiobiotin. ATP + 7,8-Diaminononanoate + CO2 <=> ADP + Orthophosphate + Dethiobiotin (R03182, EC 6.3.3.3). Catalysed by dethiobiotin synthetase: bioD1 (Thiosp_01556).
5. Dethiobiotin => Biotin. Dethiobiotin + Sulfur donor + 2 S-Adenosyl-L-methionine + 2 e- + 2 H+ <=> Biotin + 2 L-Methionine + 2 5'-Deoxyadenosine (R01078, EC 2.8.1.6). Catalysed by biotin synthase: bioB (Thiosp_01560).

[Further reactions]
8-Amino-7-(carboxyamino)nonanoate => Dethiobiotin. 8-Amino-7-(carboxyamino)nonanoate + ATP <=> Dethiobiotin + ADP + Orthophosphate (R12934, EC 6.3.3.3). Catalysed by dethiobiotin synthetase: bioD1.
Biotin => Biotinyl-5'-AMP. ATP + Biotin <=> Diphosphate + Biotinyl-5'-AMP (R01074, EC 6.3.4.15). Catalysed by BirA family transcriptional regulator, biotin operon repressor / biotin---[acetyl-CoA-carboxylase] ligase: birA (Thiosp_03896).
Biotinyl-5'-AMP => Holo-[carboxylase]. Biotinyl-5'-AMP + Apo-[carboxylase] <=> AMP + Holo-[carboxylase] (R05145, EC 6.3.4.15). Catalysed by BirA family transcriptional regulator, biotin operon repressor / biotin---[acetyl-CoA-carboxylase] ligase: birA.

[Modules complete in this genome]
Biotin biosynthesis, pimeloyl-ACP/CoA => biotin (M00123)
Pimeloyl-ACP biosynthesis, BioC-BioH pathway, malonyl-ACP => pimeloyl-ACP (M00572)
